D-gluconate degradation in Tolypocladium ophioglossoides CBS 100239

Class: Carbohydrate acid metabolism. Proteins placed by automatic annotation (unreviewed entries).

Member: gluconokinase (EC 2.7.1.12). Genes: TOPH_05877 (A0A0L0N5R1)
  D-gluconate + ATP = 6-phospho-D-gluconate + ADP + H(+) [RHEA:19433]
